Fatty acid biosynthesis - Glutamicibacter arilaitensis
KEGG pathway aai00061
Organism: Glutamicibacter arilaitensis (Prokaryotes > Bacteria > Actinomycetota > Glutamicibacter)
Projected from a reference pathway through KEGG orthologs, so not all of it need apply to this organism.
Class: Metabolism > Lipid metabolism

[Fatty acid biosynthesis, initiation (module M00082, partly present)]
Step 1: Acetyl-CoA <=> Malonyl-CoA. ATP + Acetyl-CoA + HCO3- <=> ADP + Orthophosphate + Malonyl-CoA (R00742, EC 6.4.1.2). Catalysed by acetyl-CoA/propionyl-CoA/long-chain acyl-CoA carboxylase, biotin carboxylase, biotin carboxyl carrier protein: AARI_06380, AARI_08310.
Step 2: Malonyl-CoA => Malonyl-[acyl-carrier protein]. Malonyl-CoA + Acyl-carrier protein <=> CoA + Malonyl-[acyl-carrier protein] (R01626, EC 2.3.1.39). Catalysed by [acyl-carrier-protein] S-malonyltransferase: fabD (AARI_15300).
Step 3: From the substrate of step 1: Acetyl-CoA => Acetyl-[acyl-carrier protein]. Reaction R01624. No gene is listed for this step.
Step 4: Acetyl-[acyl-carrier protein] + Malonyl-[acyl-carrier protein] => Acetoacetyl-[acp]. Acetyl-[acyl-carrier protein] + Malonyl-[acyl-carrier protein] <=> Acetoacetyl-[acp] + CO2 + Acyl-carrier protein (R04355, EC 2.3.1.179). Catalysed by 3-oxoacyl-[acyl-carrier-protein] synthase II: AARI_15280.
  Alternative to steps 3-4: Acetyl-CoA + Malonyl-[acyl-carrier protein] => Acetoacetyl-[acp]. Acetyl-CoA + Malonyl-[acyl-carrier protein] <=> Acetoacetyl-[acp] + CoA + CO2 (R10707, EC 2.3.1.180). Catalysed by 3-oxoacyl-[acyl-carrier-protein] synthase III: fabH (AARI_28540).

[Further reactions]
  Acetoacetyl-[acp] <=> (3R)-3-Hydroxybutanoyl-[acyl-carrier protein]. (3R)-3-Hydroxybutanoyl-[acyl-carrier protein] + NADP+ <=> Acetoacetyl-[acp] + NADPH + H+ (R04533, EC 1.1.1.100). Catalysed by 3-oxoacyl-[acyl-carrier protein] reductase: fabG (AARI_02810), fabG (AARI_15930), AARI_16150.
  Butyryl-[acp] + Malonyl-[acyl-carrier protein] => 3-Oxohexanoyl-[acp]. Butyryl-[acp] + Malonyl-[acyl-carrier protein] <=> 3-Oxohexanoyl-[acp] + CO2 + Acyl-carrier protein (R04952, EC 2.3.1.179). Catalysed by 3-oxoacyl-[acyl-carrier-protein] synthase II: AARI_15280.
  3-Oxohexanoyl-[acp] <=> (3R)-3-Hydroxyhexanoyl-[acyl-carrier protein]. (3R)-3-Hydroxyhexanoyl-[acyl-carrier protein] + NADP+ <=> 3-Oxohexanoyl-[acp] + NADPH + H+ (R04953, EC 1.1.1.100). Catalysed by 3-oxoacyl-[acyl-carrier protein] reductase: fabG, AARI_16150.
  Hexanoyl-[acp] + Malonyl-[acyl-carrier protein] => 3-Oxooctanoyl-[acp]. Hexanoyl-[acp] + Malonyl-[acyl-carrier protein] <=> 3-Oxooctanoyl-[acp] + CO2 + Acyl-carrier protein (R04957, EC 2.3.1.179). Catalysed by 3-oxoacyl-[acyl-carrier-protein] synthase II: AARI_15280.
  3-Oxooctanoyl-[acp] <=> (3R)-3-Hydroxyoctanoyl-[acyl-carrier protein]. (3R)-3-Hydroxyoctanoyl-[acyl-carrier protein] + NADP+ <=> 3-Oxooctanoyl-[acp] + NADPH + H+ (R04536, EC 1.1.1.100). Catalysed by 3-oxoacyl-[acyl-carrier protein] reductase: fabG, AARI_16150.
  Octanoyl-[acp] + Malonyl-[acyl-carrier protein] => 3-Oxodecanoyl-[acp]. Octanoyl-[acp] + Malonyl-[acyl-carrier protein] <=> 3-Oxodecanoyl-[acp] + CO2 + Acyl-carrier protein (R04960, EC 2.3.1.179). Catalysed by 3-oxoacyl-[acyl-carrier-protein] synthase II: AARI_15280.
  3-Oxodecanoyl-[acp] <=> (3R)-3-Hydroxydecanoyl-[acyl-carrier protein]. (3R)-3-Hydroxydecanoyl-[acyl-carrier protein] + NADP+ <=> 3-Oxodecanoyl-[acp] + NADPH (R04534, EC 1.1.1.100). Catalysed by 3-oxoacyl-[acyl-carrier protein] reductase: fabG, AARI_16150.
  Decanoyl-[acp] + Malonyl-[acyl-carrier protein] => 3-Oxododecanoyl-[acp]. Decanoyl-[acp] + Malonyl-[acyl-carrier protein] <=> 3-Oxododecanoyl-[acp] + CO2 + Acyl-carrier protein (R04963, EC 2.3.1.179). Catalysed by 3-oxoacyl-[acyl-carrier-protein] synthase II: AARI_15280.
  3-Oxododecanoyl-[acp] <=> (3R)-3-Hydroxydodecanoyl-[acyl-carrier protein]. (3R)-3-Hydroxydodecanoyl-[acyl-carrier protein] + NADP+ <=> 3-Oxododecanoyl-[acp] + NADPH + H+ (R04964, EC 1.1.1.100). Catalysed by 3-oxoacyl-[acyl-carrier protein] reductase: fabG, AARI_16150.
  Dodecanoyl-[acyl-carrier protein] + Malonyl-[acyl-carrier protein] => 3-Oxotetradecanoyl-[acp]. Dodecanoyl-[acyl-carrier protein] + Malonyl-[acyl-carrier protein] <=> 3-Oxotetradecanoyl-[acp] + CO2 + Acyl-carrier protein (R04726, EC 2.3.1.179). Catalysed by 3-oxoacyl-[acyl-carrier-protein] synthase II: AARI_15280.
  3-Oxotetradecanoyl-[acp] <=> (3R)-3-Hydroxytetradecanoyl-[acyl-carrier protein]. (3R)-3-Hydroxytetradecanoyl-[acyl-carrier protein] + NADP+ <=> 3-Oxotetradecanoyl-[acp] + NADPH + H+ (R04566, EC 1.1.1.100). Catalysed by 3-oxoacyl-[acyl-carrier protein] reductase: fabG, AARI_16150.
  Tetradecanoyl-[acp] + Malonyl-[acyl-carrier protein] => 3-Oxohexadecanoyl-[acp]. Tetradecanoyl-[acp] + Malonyl-[acyl-carrier protein] <=> 3-Oxohexadecanoyl-[acp] + CO2 + Acyl-carrier protein (R04968, EC 2.3.1.179). Catalysed by 3-oxoacyl-[acyl-carrier-protein] synthase II: AARI_15280.
  3-Oxohexadecanoyl-[acp] <=> (3R)-3-Hydroxypalmitoyl-[acyl-carrier protein]. (3R)-3-Hydroxypalmitoyl-[acyl-carrier protein] + NADP+ <=> 3-Oxohexadecanoyl-[acp] + NADPH + H+ (R04543, EC 1.1.1.100). Catalysed by 3-oxoacyl-[acyl-carrier protein] reductase: fabG, AARI_16150.
  Hexadecanoic acid => Palmitoyl-CoA. ATP + Hexadecanoic acid + CoA <=> AMP + Palmitoyl-CoA + Diphosphate (R01280, EC 6.2.1.3). Catalysed by long-chain-fatty-acid---CoA ligase: AARI_07800, AARI_12010, AARI_28430, AARI_29000.
  Acyl-[acyl-carrier protein] + Malonyl-[acyl-carrier protein] => 3-Oxoacyl-[acyl-carrier protein]. Acyl-[acyl-carrier protein] + Malonyl-[acyl-carrier protein] <=> 3-Oxoacyl-[acyl-carrier protein] + CO2 + Acyl-carrier protein (R02768, EC 2.3.1.179). Catalysed by 3-oxoacyl-[acyl-carrier-protein] synthase II: AARI_15280.
  3-Oxoacyl-[acyl-carrier protein] <=> (3R)-3-Hydroxyacyl-[acyl-carrier protein]. (3R)-3-Hydroxyacyl-[acyl-carrier protein] + NADP+ <=> 3-Oxoacyl-[acyl-carrier protein] + NADPH + H+ (R02767, EC 1.1.1.100). Catalysed by 3-oxoacyl-[acyl-carrier protein] reductase: fabG, AARI_16150.
  Hexadecanoyl-[acp] + Malonyl-[acyl-carrier protein] => 3-Oxostearoyl-[acp]. Hexadecanoyl-[acp] + Malonyl-[acyl-carrier protein] <=> 3-Oxostearoyl-[acp] + Acyl-carrier protein + CO2 (R07762, EC 2.3.1.179). Catalysed by 3-oxoacyl-[acyl-carrier-protein] synthase II: AARI_15280.
  3-Oxostearoyl-[acp] <=> (3R)-3-Hydroxyoctadecanoyl-[acyl-carrier protein]. 3-Oxostearoyl-[acp] + NADPH + H+ <=> (3R)-3-Hydroxyoctadecanoyl-[acyl-carrier protein] + NADP+ (R07763, EC 1.1.1.100). Catalysed by 3-oxoacyl-[acyl-carrier protein] reductase: fabG, AARI_16150.
  Long-chain fatty acid => Long-chain acyl-CoA. ATP + Long-chain fatty acid + CoA <=> AMP + Diphosphate + Long-chain acyl-CoA (R00390, EC 6.2.1.3). Catalysed by long-chain-fatty-acid---CoA ligase: AARI_07800, AARI_12010, AARI_28430, AARI_29000.

[Other genes on the map]
  acpP (AARI_15290): acyl carrier protein [K02078]

[Modules complete in this genome]
  beta-Oxidation, acyl-CoA synthesis (M00086)
